# RNA biosynthesis > RNA polymerase II-dependent transcription > transcription elongation > PAF1C transcription initiation and elongation complex > component VIP6/CTR9

Organism: Panicum hallii
Source: MapMan bin assignment (PLAZA 5.0)

Genes assigned to this bin (1):
- Pahal.1G211100

Identifier: 15.3.5.1.4
Parent bin: RNA biosynthesis > RNA polymerase II-dependent transcription > transcription elongation > PAF1C transcription initiation and elongation complex
